Isopentenyl diphosphate biosynthesis via DXP pathway in Marinomonas aquiplantarum

Class: Isoprenoid biosynthesis. Proteins placed by automatic annotation (unreviewed entries).

Sub-pathway: isopentenyl diphosphate from 1-deoxy-D-xylulose 5-phosphate
Step 1 of 6: 1-deoxy-D-xylulose-5-phosphate reductoisomerase (EC 1.1.1.267). Genes: dxr (DFP76_102452, A0A366D4U7)
  2-C-methyl-D-erythritol 4-phosphate + NADP(+) = 1-deoxy-D-xylulose 5-phosphate + NADPH + H(+) [RHEA:13717]
Step 2 of 6: 2-C-methyl-D-erythritol 4-phosphate cytidylyltransferase (EC 2.7.7.60). Genes: ispD (DFP76_102473, A0A366D4U4)
  2-C-methyl-D-erythritol 4-phosphate + CTP + H(+) = 4-CDP-2-C-methyl-D-erythritol + diphosphate [RHEA:13429]
Step 3 of 6: 4-(cytidine 5'-diphospho)-2-C-methyl-D-erythritol kinase (EC 2.7.1.148). Genes: ispE (DFP76_11725, A0A366CSQ0)
  4-CDP-2-C-methyl-D-erythritol + ATP = 4-CDP-2-C-methyl-D-erythritol 2-phosphate + ADP + H(+) [RHEA:18437]
Step 4 of 6: 2-C-methyl-D-erythritol 2,4-cyclodiphosphate synthase (EC 4.6.1.12). Genes: ispF (DFP76_102474, A0A366D4W4)
  4-CDP-2-C-methyl-D-erythritol 2-phosphate = 2-C-methyl-D-erythritol 2,4-cyclic diphosphate + CMP [RHEA:23864]
Step 5 of 6: (E)-4-hydroxy-3-methylbut-2-enyl-diphosphate synthase (flavodoxin) (EC 1.17.7.3). Genes: ispG (DFP76_103395, A0A366D251)
  (2E)-4-hydroxy-3-methylbut-2-enyl diphosphate + oxidized [flavodoxin] + H2O + 2 H(+) = 2-C-methyl-D-erythritol 2,4-cyclic diphosphate + reduced [flavodoxin] [RHEA:43604]
Step 6 of 6: 4-hydroxy-3-methylbut-2-enyl diphosphate reductase (EC 1.17.7.4). Genes: ispH (DFP76_1111, A0A366CTT7)
  dimethylallyl diphosphate + 2 oxidized [2Fe-2S]-[ferredoxin] + H2O = (2E)-4-hydroxy-3-methylbut-2-enyl diphosphate + 2 reduced [2Fe-2S]-[ferredoxin] + 2 H(+) [RHEA:24825]
  isopentenyl diphosphate + 2 oxidized [2Fe-2S]-[ferredoxin] + H2O = (2E)-4-hydroxy-3-methylbut-2-enyl diphosphate + 2 reduced [2Fe-2S]-[ferredoxin] + 2 H(+) [RHEA:24488]
